A KEGG organism pathway
Organism: Chitinibacter bivalviorum (Prokaryotes > Bacteria > Betaproteobacteria > Chitinibacter)
Derived from the reference map by orthology, which does not show that the pathway is active here.

## Reactions
- L-Tyrosine <=> 3-(4-Hydroxyphenyl)pyruvate. L-Tyrosine + 2-Oxoglutarate <=> 3-(4-Hydroxyphenyl)pyruvate + L-Glutamate (R00734, EC 2.6.1.57, 2.6.1.9). Catalysed by histidinol-phosphate aminotransferase: HQ393_07710, HQ393_09570; aromatic-amino-acid transaminase: HQ393_16440.
- Prephenate => 3-(4-Hydroxyphenyl)pyruvate. Prephenate + NAD+ <=> 3-(4-Hydroxyphenyl)pyruvate + CO2 + NADH + H+ (R01728, EC 1.3.1.12). Catalysed by prephenate dehydrogenase: HQ393_05235.

This pathway is Novobiocin biosynthesis - Chitinibacter bivalviorum.
KEGG pathway chiz00401
Class: Metabolism > Biosynthesis of other secondary metabolites
